A KEGG organism pathway
Organism: Paludibacterium flexuosum (Prokaryotes > Bacteria > Betaproteobacteria > Paludibacterium)
The steps and any description are KEGG's general ones. This genome's genes are matched to them by orthology.
Only part of this genome's gene assignments is listed here.

[Genes]
icd (THUN1379_15750): isocitrate dehydrogenase [K00031; EC 1.1.1.42]
sodB (THUN1379_04220): superoxide dismutase, Fe-Mn family [K04564; EC 1.15.1.1]

This pathway is Peroxisome - Paludibacterium flexuosum.
KEGG pathway pflx04146
Class: Cellular Processes > Transport and catabolism
